Coenzyme A biosynthesis in Neiella litorisoli

Class: Cofactor biosynthesis. Proteins placed by automatic annotation (unreviewed entries).

Sub-pathway: CoA from (R)-pantothenate
Step 1 of 5: pantothenate kinase (EC 2.7.1.33). Genes: coaX (IC617_13850, A0A8J6QRS4)
  (R)-pantothenate + ATP = (R)-4'-phosphopantothenate + ADP + H(+) [RHEA:16373]
Step 3 of 5: phosphopantothenoylcysteine decarboxylase (EC 4.1.1.36); phosphopantothenate--cysteine ligase (CTP) (EC 6.3.2.5). Genes: coaBC (IC617_17135, A0A8J6UH32)
  N-[(R)-4-phosphopantothenoyl]-L-cysteine + H(+) = (R)-4'-phosphopantetheine + CO2 [RHEA:16793]
  (R)-4'-phosphopantothenate + L-cysteine + CTP = N-[(R)-4-phosphopantothenoyl]-L-cysteine + CMP + diphosphate + H(+) [RHEA:19397]
Step 4 of 5: pantetheine-phosphate adenylyltransferase (EC 2.7.7.3). Genes: coaD (IC617_17105, A0A8J6R448)
  (R)-4'-phosphopantetheine + ATP + H(+) = 3'-dephospho-CoA + diphosphate [RHEA:19801]
Step 5 of 5: dephospho-CoA kinase (EC 2.7.1.24). Genes: coaE (IC617_11075, A0A8J6UGE5)
  3'-dephospho-CoA + ATP = ADP + CoA + H(+) [RHEA:18245]
